Murein Biosynthesis in Ensifer aridi TW10
Subsystem of EMBL GEMs Ensifer aridi TW10, a genome-scale metabolic model of Ensifer aridi TW10. It holds 12 reactions and 9 genes.
The model file names no subsystems; reactions are grouped by the subsystem or pathway that their identifiers have in BiGG, VMH, KEGG or MetaCyc, so a group may be only a fragment of its pathway.

- H2O + Two linked disacharide pentapeptide and tripeptide murein units (uncrosslinked, middle of chain) => D-Alanine + Two linked disacharide tetrapeptide and tripeptide murein units (uncrosslinked, middle of chain) in the periplasm. Murein D,D-carboxypeptidase (murein5p3p) (periplasm) (EC 3.4.16.4), encoded by WP_026612916.1 or WP_026614121.1 or WP_081744124.1.
- H2O + Two linked disacharide tetrapeptide and tripeptide murein units (uncrosslinked, middle of chain) => D-Alanine + Two linked disacharide tripeptide murein units (uncrosslinked, middle of chain) in the periplasm. Murein L,D-carboxypeptidase (murein4p3p) (periplasm) (EC 3.4.17.13), no gene assigned.
- 2 Undecaprenyl-diphospho-N-acetylmuramoyl-(N-acetylglucosamine)-L-ala-D-glu-meso-2,6-diaminopimeloyl-D-ala-D-ala [cytosol] => 2 H+ [cytosol] + 2 Undecaprenyl diphosphate [cytosol] + Two linked disacharide pentapeptide murein units (uncrosslinked, middle of chain) [periplasm]. Murein polymerizing transglycosylase, encoded by WP_026612460.1 or WP_026616726.1 or WP_026617784.1 or WP_051440512.1 or (WP_026613460.1 and WP_051440512.1).
- Two linked disacharide pentapeptide murein units (uncrosslinked, middle of chain) => D-Alanine + Two disacharide linked murein units, pentapeptide crosslinked tetrapeptide (A2pm->D-ala) (middle of chain) in the periplasm. Murein crosslinking transpeptidase 1A:(A2pm->D-ala) (periplasm), no gene assigned.
- H2O + Two disacharide linked murein units, pentapeptide crosslinked tetrapeptide (A2pm->D-ala) (middle of chain) => D-Alanine + Two disacharide linked murein units, tetrapeptide corsslinked tetrapeptide (A2pm->D-ala) (middle of chain) in the periplasm. Murein D,D-carboxypeptidase (murein5px4p) (periplasm) (EC 3.4.16.4), encoded by WP_026612916.1 or WP_026614121.1 or WP_081744124.1.
- Two linked disacharide pentapeptide murein units (uncrosslinked, middle of chain) => D-Alanyl-D-alanine + Two disacharide linked murein units, pentapeptide corsslinked tripeptide (A2pm->A2pm) (middle of chain) in the periplasm. Murein crosslinking transpeptidase 1B:(A2pm->A2pm) (periplasm), no gene assigned.
- H2O + Two linked disacharide pentapeptide murein units (uncrosslinked, middle of chain) => D-Alanine + Two linked disacharide pentapeptide and tetrapeptide murein units (uncrosslinked, middle of chain) in the periplasm. Murein D,D-carboxypeptidase (murein5p5p) (periplasm) (EC 3.4.16.4), encoded by WP_026612916.1 or WP_026614121.1 or WP_081744124.1.
- H2O + Two linked disacharide pentapeptide and tetrapeptide murein units (uncrosslinked, middle of chain) => D-Alanine + Two linked disacharide tetrapeptide murein units (uncrosslinked, middle of chain) in the periplasm. Murein D,D-carboxypeptidase (murein5p4p) (periplasm) (EC 3.4.16.4), encoded by WP_026612916.1 or WP_026614121.1 or WP_081744124.1.
- H2O + Two linked disacharide tetrapeptide murein units (uncrosslinked, middle of chain) => D-Alanine + Two linked disacharide tetrapeptide and tripeptide murein units (uncrosslinked, middle of chain) in the periplasm. Murein L,D-carboxypeptidase (murein4p4p) (periplasm) (EC 3.4.17.13), no gene assigned.
- Undecaprenyl-diphospho-N-acetylmuramoyl-(N-acetylglucosamine)-L-ala-D-glu-meso-2,6-diaminopimeloyl-D-ala-D-ala [cytosol] + Two linked disacharide pentapeptide murein units (uncrosslinked, middle of chain) [periplasm] => H+ [cytosol] + Undecaprenyl diphosphate [cytosol] + Three linked disacharide pentapeptide murein units (uncrosslinked, middle of chain) [periplasm]. Murein polymerizing transglycosylase 2 (three linked units), encoded by WP_026615370.1 or WP_051440512.1 or (WP_026613460.1 and WP_051440512.1).
- Three linked disacharide pentapeptide murein units (uncrosslinked, middle of chain) => 2 D-Alanine + Three disacharide linked murein units (pentapeptide crosslinked tetrapeptide (A2pm->D-ala) tetrapeptide corsslinked tetrapeptide (A2pm->D-ala)) (middle of chain) in the periplasm. Murein crosslinking transpeptidase 1A:(A2pm->D-ala) (periplasm), no gene assigned.
- H2O + Three disacharide linked murein units (pentapeptide crosslinked tetrapeptide (A2pm->D-ala) tetrapeptide corsslinked tetrapeptide (A2pm->D-ala)) (middle of chain) => D-Alanine + Three disacharide linked murein units (tetrapeptide crosslinked tetrapeptide (A2pm->D-ala) & tetrapeptide corsslinked tetrapeptide (A2pm->D-ala)) (middle of chain) in the periplasm. Murein D,D-carboxypeptidase (murein5px4px4p) (periplasm) (EC 3.4.16.4), encoded by WP_026612916.1 or WP_026614121.1 or WP_081744124.1.

Genes: WP_026612916.1, WP_026614121.1, WP_081744124.1, WP_026612460.1, WP_026616726.1, WP_026617784.1, WP_051440512.1, WP_026613460.1, WP_026615370.1